# Aminoacyl-tRNA biosynthesis - Saccoglossus kowalevskii (acorn worm)
KEGG pathway sko00970
Organism: Saccoglossus kowalevskii (acorn worm) (Eukaryotes > Animals > other Deuterostomes > Hemichordates)
Genes are placed on KEGG's reference pathway by orthology. The organism may not use every step.
Class: Genetic Information Processing > Translation

Reactions
- L-Tyrosine => L-Tyrosyl-tRNA(Tyr). ATP + L-Tyrosine + tRNA(Tyr) <=> AMP + Diphosphate + L-Tyrosyl-tRNA(Tyr) (R02918, EC 6.1.1.1). Catalysed by tyrosyl-tRNA synthetase: 100373581, 100374397.
- L-Alanine => L-Alanyl-tRNA. ATP + L-Alanine + tRNA(Ala) <=> AMP + Diphosphate + L-Alanyl-tRNA (R03038, EC 6.1.1.7). Catalysed by alanyl-tRNA synthetase: 100370060.
- L-Arginine => L-Arginyl-tRNA(Arg). ATP + L-Arginine + tRNA(Arg) <=> AMP + Diphosphate + L-Arginyl-tRNA(Arg) (R03646, EC 6.1.1.19). Catalysed by arginyl-tRNA synthetase: 100368729, 102808917.
- L-Asparagine => L-Asparaginyl-tRNA(Asn). ATP + L-Asparagine + tRNA(Asn) <=> AMP + Diphosphate + L-Asparaginyl-tRNA(Asn) (R03648, EC 6.1.1.22). Catalysed by asparaginyl-tRNA synthetase: 100366839, 100378572.
- L-Asparaginyl-tRNA(Asn) => L-Aspartyl-tRNA(Asn). L-Asparaginyl-tRNA(Asn) + L-Glutamate + Orthophosphate + ADP <=> L-Aspartyl-tRNA(Asn) + L-Glutamine + ATP + H2O (R04212, EC 6.3.5.6). Catalysed by aspartyl-tRNA(Asn)/glutamyl-tRNA(Gln) amidotransferase subunit A: 100370045; aspartyl-tRNA(Asn)/glutamyl-tRNA(Gln) amidotransferase subunit B: 102806033; aspartyl-tRNA(Asn)/glutamyl-tRNA(Gln) amidotransferase subunit C: 100367210.
- L-Cysteine => L-Cysteinyl-tRNA(Cys). ATP + L-Cysteine + tRNA(Cys) <=> AMP + Diphosphate + L-Cysteinyl-tRNA(Cys) (R03650, EC 6.1.1.16). Catalysed by cysteinyl-tRNA synthetase: 100373690, 100375138.
- L-Glutamine => Glutaminyl-tRNA. ATP + L-Glutamine + tRNA(Gln) <=> AMP + Diphosphate + Glutaminyl-tRNA (R03652, EC 6.1.1.18). Catalysed by glutaminyl-tRNA synthetase: QARS (100376592).
- Glutaminyl-tRNA => L-Glutamyl-tRNA(Gln). Glutaminyl-tRNA + L-Glutamate + Orthophosphate + ADP <=> L-Glutamyl-tRNA(Gln) + L-Glutamine + ATP + H2O (R03905, EC 6.3.5.7). Catalysed by aspartyl-tRNA(Asn)/glutamyl-tRNA(Gln) amidotransferase subunit A: 100370045; aspartyl-tRNA(Asn)/glutamyl-tRNA(Gln) amidotransferase subunit B: 102806033; aspartyl-tRNA(Asn)/glutamyl-tRNA(Gln) amidotransferase subunit C: 100367210.
- Glycine => Glycyl-tRNA(Gly). ATP + Glycine + tRNA(Gly) <=> AMP + Diphosphate + Glycyl-tRNA(Gly) (R03654, EC 6.1.1.14). Catalysed by glycyl-tRNA synthetase: 100375045.
- L-Histidine => L-Histidyl-tRNA(His). ATP + L-Histidine + tRNA(His) <=> AMP + Diphosphate + L-Histidyl-tRNA(His) (R03655, EC 6.1.1.21). Catalysed by histidyl-tRNA synthetase: HARS (100367707).
- L-Isoleucine => L-Isoleucyl-tRNA(Ile). ATP + L-Isoleucine + tRNA(Ile) <=> AMP + Diphosphate + L-Isoleucyl-tRNA(Ile) (R03656, EC 6.1.1.5). Catalysed by isoleucyl-tRNA synthetase: 100369426, 102805718.
- L-Leucine => L-Leucyl-tRNA. ATP + L-Leucine + tRNA(Leu) <=> AMP + Diphosphate + L-Leucyl-tRNA (R03657, EC 6.1.1.4). Catalysed by leucyl-tRNA synthetase: 100370256, 102803390.
- L-Lysine => L-Lysyl-tRNA. ATP + L-Lysine + tRNA(Lys) <=> AMP + Diphosphate + L-Lysyl-tRNA (R03658, EC 6.1.1.6). Catalysed by lysyl-tRNA synthetase, class II: 100374390.
- L-Methionyl-tRNA + 10-Formyltetrahydrofolate <=> Tetrahydrofolate + N-Formylmethionyl-tRNA (R03940, EC 2.1.2.9). Catalysed by methionyl-tRNA formyltransferase: 102804917.
- L-Phenylalanine => L-Phenylalanyl-tRNA(Phe). ATP + L-Phenylalanine + tRNA(Phe) <=> AMP + Diphosphate + L-Phenylalanyl-tRNA(Phe) (R03660, EC 6.1.1.20). Catalysed by phenylalanyl-tRNA synthetase alpha chain: 100373666, 102809618; phenylalanyl-tRNA synthetase beta chain: 102810415.
- L-Proline => L-Prolyl-tRNA(Pro). ATP + L-Proline + tRNA(Pro) <=> AMP + Diphosphate + L-Prolyl-tRNA(Pro) (R03661, EC 6.1.1.15). Catalysed by prolyl-tRNA synthetase: 100368006, 102806763; bifunctional glutamyl/prolyl-tRNA synthetase: 100376708.
- L-Serine => L-Seryl-tRNA(Ser). ATP + L-Serine + tRNA(Ser) <=> AMP + Diphosphate + L-Seryl-tRNA(Ser) (R03662, EC 6.1.1.11). Catalysed by seryl-tRNA synthetase: 100366657, SARS (100373730), 100374915.
- L-Threonine => L-Threonyl-tRNA(Thr). ATP + L-Threonine + tRNA(Thr) <=> AMP + Diphosphate + L-Threonyl-tRNA(Thr) (R03663, EC 6.1.1.3). Catalysed by threonyl-tRNA synthetase: 100370886.
- L-Tryptophan => L-Tryptophanyl-tRNA(Trp). ATP + L-Tryptophan + tRNA(Trp) <=> AMP + Diphosphate + L-Tryptophanyl-tRNA(Trp) (R03664, EC 6.1.1.2). Catalysed by tryptophanyl-tRNA synthetase: 100371910, 100378683, 102806024.
- L-Valine => L-Valyl-tRNA(Val). ATP + L-Valine + tRNA(Val) <=> AMP + Diphosphate + L-Valyl-tRNA(Val) (R03665, EC 6.1.1.9). Catalysed by valyl-tRNA synthetase: VARS (100366795).
- L-Aspartate => L-Aspartyl-tRNA(Asp). tRNA(Asp) + L-Aspartate + ATP <=> L-Aspartyl-tRNA(Asp) + Diphosphate + AMP (R05577, EC 6.1.1.12). Catalysed by aspartyl-tRNA synthetase: 100369250; aspartyl-tRNA synthetase: 100370077.
- L-Glutamate => L-Glutamyl-tRNA(Glu). tRNA(Glu) + L-Glutamate + ATP <=> L-Glutamyl-tRNA(Glu) + Diphosphate + AMP (R05578, EC 6.1.1.17). Catalysed by glutamyl-tRNA synthetase: 102802772; bifunctional glutamyl/prolyl-tRNA synthetase: 100376708.
- L-Serine => L-Seryl-tRNA(Sec). ATP + L-Serine + tRNA(Sec) <=> AMP + Diphosphate + L-Seryl-tRNA(Sec) (R08218, EC 6.1.1.11). Catalysed by seryl-tRNA synthetase: 100366657, SARS, 100374915.
- O-Phosphoseryl-tRNA(Sec) => L-Selenocysteinyl-tRNA(Sec). O-Phosphoseryl-tRNA(Sec) + Selenophosphoric acid + H2O <=> L-Selenocysteinyl-tRNA(Sec) + 2 Orthophosphate (R08224, EC 2.9.1.2). Catalysed by O-phospho-L-seryl-tRNASec:L-selenocysteinyl-tRNA synthase: 100373943.

Other genes on the map
- tRNA-Ala: tRNA-Ala [K14218]
- tRNA-Arg: tRNA-Arg [K14219]
- tRNA-Asn: tRNA-Asn [K14220]
- tRNA-Asp: tRNA-Asp [K14221]
- tRNA-Cys: tRNA-Cys [K14222]
- tRNA-Gln: tRNA-Gln [K14223]
- tRNA-Glu: tRNA-Glu [K14224]
- tRNA-Gly: tRNA-Gly [K14225]
- tRNA-His: tRNA-His [K14226]
- tRNA-Ile: tRNA-Ile [K14227]
- tRNA-Leu-1: tRNA-Leu [K14228]
- tRNA-Leu-2: tRNA-Leu [K14228]
- tRNA-Lys: tRNA-Lys [K14229]
- tRNA-Met: tRNA-Met [K14230]
- tRNA-Phe: tRNA-Phe [K14231]
- tRNA-Pro: tRNA-Pro [K14232]
- tRNA-Ser-1: tRNA-Ser [K14233]
- tRNA-Ser-2: tRNA-Ser [K14233]
- tRNA-Thr: tRNA-Thr [K14234]
- tRNA-Trp: tRNA-Trp [K14235]
- tRNA-Tyr: tRNA-Tyr [K14236]
- tRNA-Val: tRNA-Val [K14237]
